# Cell wall organisation > sporopollenin > biosynthesis > transcriptional regulator (MS1)

Organism: Lonicera japonica
Source: MapMan bin assignment (PLAZA 5.0)

Genes assigned to this bin (1):
- Lj6P730T67

Identifier: 21.8.1.1
Parent bin: Cell wall organisation > sporopollenin > biosynthesis
